Thiamine metabolism in Geoglobus acetivorans
Subsystem of KBase model GCF_000789255.1, a genome-scale metabolic model of Geoglobus acetivorans. It holds 5 reactions and 2 genes.
The model file names no subsystems; reactions are grouped by the subsystem or pathway that their identifiers have in BiGG, VMH, KEGG or MetaCyc, so a group may be only a fragment of its pathway.

1. ATP:4-amino-5-hydroxymethyl-2-methylpyrimidine 5-phosphotransferase (rxn02484_c0), EC 2.7.1.49
   ATP + Toxopyrimidine <-> ADP + H+ + 4-Amino-5-phosphomethyl-2-methylpyrimidine  (cytosol)
   Genes: GACE_RS07605

2. ATP:4-amino-2-methyl-5-phosphomethylpyrimidine phosphotransferase (rxn03108_c0), EC 2.7.4.7
   ATP + H+ + 4-Amino-5-phosphomethyl-2-methylpyrimidine <-> ADP + 4-Amino-2-methyl-5-diphosphomethylpyrimidine  (cytosol)
   Genes: GACE_RS07605

3. 2-methyl-4-amino-5-hydroxymethylpyrimidine-diphosphate:4-methyl-5-(2-phosphoethyl)-thiazole 2-methyl-4-aminopyridine-5-methenyltransferase (rxn02305_c0), EC 2.5.1.3
   4-Methyl-5--2-phosphoethyl-thiazole + 4-Amino-2-methyl-5-diphosphomethylpyrimidine <-> PPi + Thiamine phosphate  (cytosol)
   Genes: GACE_RS07605

4. ATP:thiamin-phosphate phosphotransferase (rxn00438_c0), EC 2.7.4.16
   ATP + H+ + Thiamine phosphate <-> ADP + TPP  (cytosol)
   Genes: GACE_RS09730

5. 1-Deoxy-D-xylulose-5-phosphate pyruvate-lyase (carboxylating) (rxn03909_c0), EC 2.2.1.7
   Pyruvate + H+ + Glyceraldehyde3-phosphate -> CO2 + 1-deoxy-D-xylulose5-phosphate  (cytosol)